Pathway: Adipocytokine signaling pathway - Aphelocoma coerulescens (scrub jay)
KEGG pathway acoe04920
Organism: Aphelocoma coerulescens (scrub jay) (Eukaryotes > Animals > Birds > Passeriformes)
Derived from the reference map by orthology, which does not show that the pathway is active here.
Only part of this genome's gene assignments is listed here.
Class: Organismal Systems > Endocrine system

Interactions and regulation (reference wiring, genes placed by orthology):
- 138100760 [TNF] activates TNFRSF1A and 138121367 [TNFRSF1B].
- TNFRSF1A activates TRADD.
- TRADD activates TRAF2.
- TRAF2 indirectly activates MTOR, MAPK10/MAPK8/MAPK9 and CHUK/IKBKB/IKBKG.
- MTOR inhibits IRS1/IRS2/IRS4.
- CHUK/IKBKB/IKBKG phosphorylates NFKBIB/NFKBIA/NFKBIE.
- CHUK/IKBKB/IKBKG inhibits IRS1/IRS2/IRS4 by phosphorylation.
- MAPK10/MAPK8/MAPK9 inhibits IRS1/IRS2/IRS4 by phosphorylation.
- 138121367 [TNFRSF1B] activates TRAF2.
- NFKB1/RELA dissociates from NFKBIB/NFKBIA/NFKBIE.
- NFKB1/RELA induces expression of SOCS3.
- SOCS3 inhibits IRS1/IRS2/IRS4, LEPR and JAK2.
- LEPR activates JAK2.
- LEPR indirectly activates PPARA and STK11.
- JAK2 activates STAT3 and PTPN11/138121475 [PTPN11] by phosphorylation.
- STAT3 induces expression of SOCS3, POMC and CPT1A/CPT1B/138101085 [CPT1A].
- STAT3 represses expression of PPARGC1A, AGRP and NPY.
- CPT1A/CPT1B/138101085 [CPT1A] is linked to ACSL1 group (ACSL1, ACSL4, ACSL5, ACSL3, ACSL6, ACSBG2, ACSBG1) via Acyl-CoA.
- ACSL1 group is linked to Fatty acid (relation type not given).
- PPARA induces expression of CPT1A/CPT1B/138101085 [CPT1A].
- PPARA is linked to Long-chain fatty acid (relation type not given).
- STK11 activates PRKAA1 group (PRKAA1, PRKAA2, PRKAB2, PRKAB1, PRKAG1, PRKAG2, PRKAG3, 138102789 [PRKAA]) by phosphorylation.
- PRKAA1 group indirectly activates SLC2A1.
- PRKAA1 group indirectly inhibits PCK1 and G6PC3/G6PC1/G6PC2.
- PRKAA1 group inhibits ACACB by phosphorylation.
- ACACB is linked to CPT1A/CPT1B/138101085 [CPT1A] via Malonyl-CoA.
- PRKCQ activates CHUK/IKBKB/IKBKG and MAPK10/MAPK8/MAPK9.
- PRKCQ is linked to Diacylglycerol (relation type not given).
- AKT3/AKT1 is linked to N-Acylsphingosine (relation type not given).
- CD36 is linked to Fatty acid (relation type not given).
- LEP activates LEPR.
- ADIPOQ activates ADIPOR1/ADIPOR2.
- ADIPOR1/ADIPOR2 indirectly activates PPARA.
- ADIPOR1/ADIPOR2 binds APPL1.
- Calcium cation activates CAMKK2.
- CAMKK2 activates PRKAA1 group by phosphorylation.
- RXRA/RXRG/138101727 [RXRB] is linked to 9-cis-Retinoic acid (relation type not given).

Genes:
- G6PC3 (138099239): glucose-6-phosphatase [K01084; EC 3.1.3.9]
- G6PC1 (138099504): glucose-6-phosphatase [K01084; EC 3.1.3.9]
- G6PC2 (138113006): glucose-6-phosphatase [K01084; EC 3.1.3.9]
- PCK1 (138121127): phosphoenolpyruvate carboxykinase (GTP) [K01596; EC 4.1.1.32]
- ACSL1 (138109785): long-chain-fatty-acid---CoA ligase [K01897; EC 6.2.1.3]
- ACSL4 (138110469): long-chain-fatty-acid---CoA ligase [K01897; EC 6.2.1.3]
- ACSL5 (138112634): long-chain-fatty-acid---CoA ligase [K01897; EC 6.2.1.3]
- ACSL3 (138114490): long-chain-fatty-acid---CoA ligase [K01897; EC 6.2.1.3]
- ACSL6 (138118223): long-chain-fatty-acid---CoA ligase [K01897; EC 6.2.1.3]
- ACACB (138119167): acetyl-CoA carboxylase / biotin carboxylase 2 [K01946; EC 6.4.1.2, 6.3.4.14, 2.1.3.15]
- NFKB1 (138109588): nuclear factor NF-kappa-B p105 subunit [K02580]
- NFKBIB (138100514): NF-kappa-B inhibitor beta [K02581]
- 138100760: tumor necrosis factor superfamily, member 2 [K03156]
- TNFRSF1A (138113228): tumor necrosis factor receptor superfamily member 1A [K03158]
- TRADD (138116992): tumor necrosis factor receptor type 1-associated DEATH domain protein [K03171]
- TRAF2 (138119666): TNF receptor-associated factor 2 [K03173; EC 2.3.2.27]
- MAPK10 (138109476): mitogen-activated protein kinase 8/9/10 (c-Jun N-terminal kinase) [K04440; EC 2.7.11.24]
- MAPK8 (138112444): mitogen-activated protein kinase 8/9/10 (c-Jun N-terminal kinase) [K04440; EC 2.7.11.24]
- MAPK9 (138117881): mitogen-activated protein kinase 8/9/10 (c-Jun N-terminal kinase) [K04440; EC 2.7.11.24]
- JAK2 (138103419): Janus kinase 2 [K04447; EC 2.7.10.2]
- AKT3 (138107969): RAC serine/threonine-protein kinase [K04456; EC 2.7.11.1]
- AKT1 (138111905): RAC serine/threonine-protein kinase [K04456; EC 2.7.11.1]
- CHUK (138112182): inhibitor of nuclear factor kappa-B kinase subunit alpha [K04467; EC 2.7.11.10]
- STAT3 (138099506): signal transducer and activator of transcription 3 [K04692]
- SOCS3 (138120017): suppressor of cytokine signaling 3 [K04696]
- NFKBIA (138111657): NF-kappa-B inhibitor alpha [K04734]
- RELA (138100412): transcription factor p65 [K04735]
- LEPR (138113842): leptin receptor [K05062]
- 138121367: tumor necrosis factor receptor superfamily member 1B [K05141]
- POMC (138107451): proopiomelanocortin [K05228]
- AGRP (138117055): agouti related protein [K05231]
- NPY (138105702): neuropeptide Y [K05232]
- LEP (138104502): leptin [K05424]
- NFKBIE (138107953): NF-kappa-B inhibitor epsilon [K05872]
- CD36 (138121788): CD36 antigen [K06259]
- IRS2 (138104752): insulin receptor substrate 2 [K07187]
- IRS4 (138110465): insulin receptor substrate 2 [K07187]
- 138102789: 5'-AMP-activated protein kinase, catalytic alpha subunit [K07198; EC 2.7.11.31]
- PRKAA1 (138103071): 5'-AMP-activated protein kinase, catalytic alpha subunit [K07198; EC 2.7.11.31]
- PRKAA2 (138114265): 5'-AMP-activated protein kinase, catalytic alpha subunit [K07198; EC 2.7.11.31]
- PRKAB2 (138114383): 5'-AMP-activated protein kinase, regulatory beta subunit [K07199]
- PRKAB1 (138119281): 5'-AMP-activated protein kinase, regulatory beta subunit [K07199]
- PRKAG1 (138100090): 5'-AMP-activated protein kinase, regulatory gamma subunit [K07200]
- PRKAG2 (138106197): 5'-AMP-activated protein kinase, regulatory gamma subunit [K07200]
- PRKAG3 (138113077): 5'-AMP-activated protein kinase, regulatory gamma subunit [K07200]
- PPARGC1A (138109929): alpha peroxisome proliferator-activated receptor gamma coactivator 1-alpha [K07202]
- MTOR (138121288): serine/threonine-protein kinase mTOR [K07203; EC 2.7.11.1]
- IKBKB (138121745): inhibitor of nuclear factor kappa-B kinase subunit beta [K07209; EC 2.7.11.10]
- IKBKG (138100349): inhibitor of nuclear factor kappa-B kinase subunit gamma [K07210]
- PTPN11 (138119057): tyrosine-protein phosphatase non-receptor type 11 [K07293; EC 3.1.3.48]
- 138121475: tyrosine-protein phosphatase non-receptor type 11 [K07293; EC 3.1.3.48]
- PPARA (138104323): peroxisome proliferator-activated receptor alpha [K07294]
- ADIPOQ (138114865): adiponectin [K07296]
- ADIPOR1 (138098792): adiponectin receptor [K07297]
- ADIPOR2 (138104413): adiponectin receptor [K07297]
- STK11 (138099568): serine/threonine-protein kinase 11 [K07298; EC 2.7.11.1]
- SLC2A1 (138121319): MFS transporter, SP family, solute carrier family 2 (facilitated glucose transporter), member 1 [K07299]
- CAMKK2 (138119021): calcium/calmodulin-dependent protein kinase kinase 2 [K07359; EC 2.7.11.17]
- RXRA (138119596): retinoid X receptor alpha [K08524]
- 138101727: retinoid X receptor beta [K08525]
- RXRG (138113925): retinoid X receptor gamma [K08526]
- APPL1 (138117706): DCC-interacting protein 13 alpha [K08733]
- 138101085: carnitine O-palmitoyltransferase 1, liver isoform [K08765; EC 2.3.1.21]
- CPT1A (138111400): carnitine O-palmitoyltransferase 1, liver isoform [K08765; EC 2.3.1.21]
- ACSBG2 (138099623): long-chain-fatty-acid---CoA ligase [K15013; EC 6.2.1.3]
- ACSBG1 (138116630): long-chain-fatty-acid---CoA ligase [K15013; EC 6.2.1.3]
- IRS1 (138114506): insulin receptor substrate 1 [K16172]
- PRKCQ (138121211): novel protein kinase C theta type [K18052; EC 2.7.11.13]
- CPT1B (138120680): carnitine O-palmitoyltransferase 1, muscle isoform [K19523; EC 2.3.1.21]
